Cell cycle organisation > organelle division > plastid division > peptidoglycan system > UDP-N-acetylmuramic acid pentapeptide formation > enzyme MurC
Asparagus officinalis, MapMan bin assignment (PLAZA 5.0)

Identifier: 13.6.1.8.2.1
Parent bin: Cell cycle organisation > organelle division > plastid division > peptidoglycan system > UDP-N-acetylmuramic acid pentapeptide formation

Genes assigned to this bin (2):
- evm.TU.AsparagusV1_01.1626.V1.1
- evm.TU.AsparagusV1_02.1752.V1.1
